L-valine biosynthesis in Prolixibacter bellariivorans

Class: Amino-acid biosynthesis. Proteins placed by automatic annotation (unreviewed entries).

Sub-pathway: L-valine from pyruvate
Step 1 of 4: acetolactate synthase (EC 2.2.1.6). Genes: ilvB (PbJCM13498_07020, A0A5M4AV65), ilvH (PbJCM13498_07010, A0A5M4AW16)
  2 pyruvate + H(+) = (2S)-2-acetolactate + CO2 [RHEA:25249]
Step 3 of 4: dihydroxy-acid dehydratase (EC 4.2.1.9). Genes: ilvD (PbJCM13498_07030, A0A5M4AV62)
  (2R,3R)-2,3-dihydroxy-3-methylpentanoate = (S)-3-methyl-2-oxopentanoate + H2O [RHEA:27694]
  (2R)-2,3-dihydroxy-3-methylbutanoate = 3-methyl-2-oxobutanoate + H2O [RHEA:24809]
Step 4 of 4: branched-chain-amino-acid transaminase (EC 2.6.1.42). Genes: PbJCM13498_15340 (A0A5M4AYE4)
  L-isoleucine + 2-oxoglutarate = (S)-3-methyl-2-oxopentanoate + L-glutamate [RHEA:24801]
  L-leucine + 2-oxoglutarate = 4-methyl-2-oxopentanoate + L-glutamate [RHEA:18321]
  L-valine + 2-oxoglutarate = 3-methyl-2-oxobutanoate + L-glutamate [RHEA:24813]

Not placed at a step:
Other members. Genes: PbJCM13498_07000 (A0A5M4AWL3)
